A KEGG organism pathway
Organism: Vitreoscilla filiformis (Prokaryotes > Bacteria > Betaproteobacteria > Vitreoscilla)
Projected from a reference pathway through KEGG orthologs, so not all of it need apply to this organism.

[Reaction sequence 1]
Step 1: alpha-D-Glucose => alpha-D-Glucose 6-phosphate. ATP + alpha-D-Glucose <=> ADP + alpha-D-Glucose 6-phosphate (R01786, EC 2.7.1.2). Catalysed by glucokinase: VITFI_CDS1906.
Step 2: alpha-D-Glucose 6-phosphate <=> D-Fructose 6-phosphate (R13199, EC 5.3.1.9). Catalysed by glucose-6-phosphate isomerase: VITFI_CDS0270.
Step 3: D-Fructose 6-phosphate => D-Fructose 1,6-bisphosphate. ATP + D-Fructose 6-phosphate <=> ADP + D-Fructose 1,6-bisphosphate (R00756, EC 2.7.1.11). Catalysed by ATP-dependent phosphofructokinase / diphosphate-dependent phosphofructokinase: VITFI_CDS2511.
Step 4: D-Fructose 1,6-bisphosphate <=> Glycerone phosphate + D-Glyceraldehyde 3-phosphate (R01068, EC 4.1.2.13). Catalysed by fructose-bisphosphate aldolase, class II: VITFI_CDS0601, VITFI_CDS1285.
Step 5: Glycerone phosphate <=> D-Glyceraldehyde 3-phosphate. D-Glyceraldehyde 3-phosphate <=> Glycerone phosphate (R01015, EC 5.3.1.1). Catalysed by triosephosphate isomerase (TIM): VITFI_CDS1949.
Step 6: D-Glyceraldehyde 3-phosphate <=> 3-Phospho-D-glyceroyl phosphate. D-Glyceraldehyde 3-phosphate + Orthophosphate + NAD+ <=> 3-Phospho-D-glyceroyl phosphate + NADH + H+ (R01061, EC 1.2.1.12). Catalysed by glyceraldehyde 3-phosphate dehydrogenase (phosphorylating): VITFI_CDS0328.
Step 7: 3-Phospho-D-glyceroyl phosphate <=> 3-Phospho-D-glycerate. ATP + 3-Phospho-D-glycerate <=> ADP + 3-Phospho-D-glyceroyl phosphate (R01512, EC 2.7.2.3). Catalysed by phosphoglycerate kinase: VITFI_CDS1282.
Step 8: 3-Phospho-D-glycerate <=> 2-Phospho-D-glycerate. 2-Phospho-D-glycerate <=> 3-Phospho-D-glycerate (R01518, EC 5.4.2.11). Catalysed by 2,3-bisphosphoglycerate-dependent phosphoglycerate mutase: VITFI_CDS0336; 2,3-bisphosphoglycerate-dependent phosphoglycerate mutase: VITFI_CDS0063.
Step 9: 2-Phospho-D-glycerate <=> Phosphoenolpyruvate. 2-Phospho-D-glycerate <=> Phosphoenolpyruvate + H2O (R00658, EC 4.2.1.11). Catalysed by enolase 1/2/3: VITFI_CDS2348.
Step 10: Phosphoenolpyruvate => Pyruvate. ATP + Pyruvate <=> ADP + Phosphoenolpyruvate (R00200, EC 2.7.1.40). Catalysed by pyruvate kinase: VITFI_CDS1284.

[Reaction sequence 2]
Step 1: Oxaloacetate => Phosphoenolpyruvate. GTP + Oxaloacetate <=> GDP + Phosphoenolpyruvate + CO2 (R00431, EC 4.1.1.32). Catalysed by phosphoenolpyruvate carboxykinase (GTP): VITFI_CDS0835. Alternatively: ITP + Oxaloacetate <=> IDP + Phosphoenolpyruvate + CO2 (R00726, EC 4.1.1.32). Catalysed by phosphoenolpyruvate carboxykinase (GTP): VITFI_CDS0835.
Step 2: Phosphoenolpyruvate <=> 2-Phospho-D-glycerate. Reaction R00658 (VITFI_CDS2348), as in step 9 of reaction sequence 1.
Step 3: 2-Phospho-D-glycerate <=> 3-Phospho-D-glycerate. Reaction R01518 (VITFI_CDS0336, VITFI_CDS0063), as in step 8 of reaction sequence 1.
Step 4: 3-Phospho-D-glycerate <=> 3-Phospho-D-glyceroyl phosphate. Reaction R01512 (VITFI_CDS1282), as in step 7 of reaction sequence 1.
Step 5: 3-Phospho-D-glyceroyl phosphate <=> D-Glyceraldehyde 3-phosphate. Reaction R01061 (VITFI_CDS0328), as in step 6 of reaction sequence 1.
Step 6: D-Glyceraldehyde 3-phosphate <=> Glycerone phosphate. Reaction R01015 (VITFI_CDS1949), as in step 5 of reaction sequence 1.
Step 7: Glycerone phosphate + D-Glyceraldehyde 3-phosphate <=> D-Fructose 1,6-bisphosphate. Reaction R01068 (VITFI_CDS0601, VITFI_CDS1285), as in step 4 of reaction sequence 1.
Step 8: D-Fructose 1,6-bisphosphate => D-Fructose 6-phosphate. D-Fructose 1,6-bisphosphate + H2O <=> D-Fructose 6-phosphate + Orthophosphate (R00762, EC 3.1.3.11). Catalysed by fructose-1,6-bisphosphatase I / sedoheptulose-1,7-bisphosphatase: VITFI_CDS0605; fructose-1,6-bisphosphatase I: VITFI_CDS2647.

[Reaction sequence 3]
Step 1: Pyruvate + Thiamin diphosphate => 2-(alpha-Hydroxyethyl)thiamine diphosphate. Pyruvate + Thiamin diphosphate <=> 2-(alpha-Hydroxyethyl)thiamine diphosphate + CO2 (R00014, EC 1.2.4.1). Catalysed by pyruvate dehydrogenase E1 component: VITFI_CDS2436.
Step 2: 2-(alpha-Hydroxyethyl)thiamine diphosphate + Enzyme N6-(lipoyl)lysine <=> [Dihydrolipoyllysine-residue acetyltransferase] S-acetyldihydrolipoyllysine + Thiamin diphosphate (R03270, EC 1.2.4.1). Catalysed by pyruvate dehydrogenase E1 component: VITFI_CDS2436.
Step 3: [Dihydrolipoyllysine-residue acetyltransferase] S-acetyldihydrolipoyllysine <=> Acetyl-CoA + Enzyme N6-(dihydrolipoyl)lysine. Acetyl-CoA + Enzyme N6-(dihydrolipoyl)lysine <=> CoA + [Dihydrolipoyllysine-residue acetyltransferase] S-acetyldihydrolipoyllysine (R02569, EC 2.3.1.12). Catalysed by pyruvate dehydrogenase E2 component (dihydrolipoyllysine-residue acetyltransferase): VITFI_CDS2437.
  Alternative to steps 1-3: Pyruvate => Acetyl-CoA. Pyruvate + CoA + NAD+ <=> Acetyl-CoA + CO2 + NADH + H+ (R00209, EC 1.2.1.104). Catalysed by pyruvate dehydrogenase E1 component: VITFI_CDS2436; dihydrolipoyl dehydrogenase: VITFI_CDS2438, VITFI_CDS2741; pyruvate dehydrogenase E2 component (dihydrolipoyllysine-residue acetyltransferase): VITFI_CDS2437.
Step 4: Enzyme N6-(dihydrolipoyl)lysine <=> Enzyme N6-(lipoyl)lysine. Enzyme N6-(dihydrolipoyl)lysine + NAD+ <=> Enzyme N6-(lipoyl)lysine + NADH + H+ (R07618, EC 1.8.1.4). Catalysed by dihydrolipoyl dehydrogenase: VITFI_CDS2438, VITFI_CDS2741.

[Further reactions]
  beta-D-Glucose => beta-D-Glucose 6-phosphate. ATP + beta-D-Glucose <=> ADP + beta-D-Glucose 6-phosphate (R01600, EC 2.7.1.2). Catalysed by glucokinase: VITFI_CDS1906.
  alpha-D-Glucose 6-phosphate <=> beta-D-Glucose 6-phosphate (R02739, EC 5.1.3.15, 5.3.1.9). Catalysed by glucose-6-phosphate 1-epimerase: VITFI_CDS3077; glucose-6-phosphate isomerase: VITFI_CDS0270.
  alpha-D-Glucose 6-phosphate <=> beta-D-Fructose 6-phosphate (R02740, EC 5.3.1.9). Catalysed by glucose-6-phosphate isomerase: VITFI_CDS0270.
  D-Fructose 6-phosphate <=> D-Fructose 1,6-bisphosphate. Diphosphate + D-Fructose 6-phosphate <=> Orthophosphate + D-Fructose 1,6-bisphosphate (R00764, EC 2.7.1.90). Catalysed by ATP-dependent phosphofructokinase / diphosphate-dependent phosphofructokinase: VITFI_CDS2511.
  Pyruvate <=> Phosphoenolpyruvate. ATP + Pyruvate + H2O <=> AMP + Phosphoenolpyruvate + Orthophosphate (R00199, EC 2.7.9.2). Catalysed by pyruvate, water dikinase: VITFI_CDS2088.
  Acetate => Acetyl-CoA. ATP + Acetate + CoA <=> AMP + Diphosphate + Acetyl-CoA (R00235, EC 6.2.1.1). Catalysed by acetyl-CoA synthetase: VITFI_CDS2558.
  Acetaldehyde <=> Acetate. Acetaldehyde + NADP+ + H2O <=> Acetate + NADPH + H+ (R00711, EC 1.2.1.-). Catalysed by aldehyde dehydrogenase: VITFI_CDS0301.
  Ethanol <=> Acetaldehyde. Ethanol + NAD+ <=> Acetaldehyde + NADH + H+ (R00754, EC 1.1.1.1). Catalysed by S-(hydroxymethyl)glutathione dehydrogenase / alcohol dehydrogenase: VITFI_CDS3351.
  D-Glucose 1-phosphate <=> alpha-D-Glucose 6-phosphate (R00959, EC 5.4.2.2). Catalysed by phosphoglucomutase: VITFI_CDS3306.
  Ethanol <=> Acetaldehyde. Ethanol + 2 Ferricytochrome c <=> 2 Ferrocytochrome c + Acetaldehyde + 2 H+ (R05198, EC 1.1.2.8). Catalysed by alcohol dehydrogenase (cytochrome c): VITFI_CDS0192.

The pathway described above: Glycolysis / Gluconeogenesis - Vitreoscilla filiformis
KEGG pathway vff00010
Class: Metabolism > Carbohydrate metabolism

[Modules complete in this genome]
  Glycolysis, core module involving three-carbon compounds (M00002)
  Gluconeogenesis, oxaloacetate => fructose-6P (M00003)
  Glycolysis (Embden-Meyerhof pathway), glucose => pyruvate (M00001)
  Pyruvate oxidation, pyruvate => acetyl-CoA (M00307)
